One subsystem of AGORA2 Pediococcus acidilactici ERR2221292, a genome-scale metabolic model of Pediococcus acidilactici ERR2221292, version 2.01: 4 reactions and 2 genes.
Reactions are grouped by the subsystem they have in other AGORA2 strains.

1. Dimethylallyltranstransferase, EC 2.5.1.1
   Dimethylallyl diphosphate + Isopentenyl diphosphate => Geranyl diphosphate + Diphosphate  (cytoplasm)
   Genes: unknown gene and ERR2221292.contigs.RAST.CDS.1757 and unknown genes

2. Geranyltranstransferase, EC 2.5.1.10
   Geranyl diphosphate + Isopentenyl diphosphate => Farnesyl diphosphate + Diphosphate  (cytoplasm)
   Genes: unknown genes and ERR2221292.contigs.RAST.CDS.1757

3. Farnesyltranstransferase (Trans, Trans, Cis-Geranylgeranyl Diphosphate-Generating), EC 2.5.1.-
   Farnesyl diphosphate + Isopentenyl diphosphate => Diphosphate + trans,trans,cis-Geranylgeranyl diphosphate  (cytoplasm)
   Genes: ERR2221292.contigs.RAST.CDS.1693

4. (R)-Mevalonate:NADP+ Oxidoreductase (Coa Acylating), EC 1.1.1.34
   CoA + (R)-mevalonate + 2 NADP+ <=> 2 H+ + Hydroxymethylglutaryl-CoA + 2 NADPH  (cytoplasm)

Subsystem: Cholesterol metabolism